Chorismate biosynthesis in Cohnella terricola

Class: Metabolic intermediate biosynthesis. Proteins placed by automatic annotation (unreviewed entries).

Sub-pathway: chorismate from D-erythrose 4-phosphate and phosphoenolpyruvate
Step 2 of 7: 3-dehydroquinate synthase (EC 4.2.3.4). Genes: aroB (FPZ45_03095, A0A559JXG0)
  7-phospho-2-dehydro-3-deoxy-D-arabino-heptonate = 3-dehydroquinate + phosphate [RHEA:21968]
Step 3 of 7: 3-dehydroquinate dehydratase (EC 4.2.1.10). Genes: aroQ (FPZ45_02330, A0A559JX16)
  3-dehydroquinate = 3-dehydroshikimate + H2O [RHEA:21096]
Step 4 of 7: shikimate dehydrogenase (NADP(+)) (EC 1.1.1.25); quinate/shikimate dehydrogenase [NAD(P)(+)] (EC 1.1.1.282); quinate/shikimate dehydrogenase (NAD(+)) (EC 1.1.1.24). Genes: aroE (FPZ45_10660, A0A559JKS5)
  shikimate + NADP(+) = 3-dehydroshikimate + NADPH + H(+) [RHEA:17737]
  L-quinate + NAD(+) = 3-dehydroquinate + NADH + H(+) [RHEA:22364]
  shikimate + NAD(+) = 3-dehydroshikimate + NADH + H(+) [RHEA:17741]
Step 5 of 7: shikimate kinase (EC 2.7.1.71). Genes: aroK (FPZ45_24950, A0A559IV77), aroK (FPZ45_11600, A0A559JLI5)
  shikimate + ATP = 3-phosphoshikimate + ADP + H(+) [RHEA:13121]
Step 6 of 7: 3-phosphoshikimate 1-carboxyvinyltransferase (EC 2.5.1.19). Genes: aroA (FPZ45_11610, A0A559JL99)
  3-phosphoshikimate + phosphoenolpyruvate = 5-O-(1-carboxyvinyl)-3-phosphoshikimate + phosphate [RHEA:21256]
Step 7 of 7: chorismate synthase (EC 4.2.3.5). Genes: aroC (FPZ45_20175, A0A559JAN4), aroC (FPZ45_03090, A0A559JXG3)
  5-O-(1-carboxyvinyl)-3-phosphoshikimate = chorismate + phosphate [RHEA:21020]
